EMBL GEMs Clostridium josui JCM 17888: Energy Metabolism
Organism: Clostridium josui JCM 17888
6 reactions and 9 genes.
The model file names no subsystems; reactions are grouped by the subsystem or pathway that their identifiers have in BiGG, VMH, KEGG or MetaCyc, so a group may be only a fragment of its pathway.

reaction | equation | compartment | EC | gene rule | PMID
Quinon:iron(III) oxidoreductase | 2 Fe3+ [extracellular space] + Ubiquinol [cytosol] → 2 Fe2+ [extracellular space] + 2 H+ [extracellular space] + Ubiquinone [cytosol] | several | - | - | -
Ferredoxin NADH linked hydrogenase | 3 H+ + NADH + Ferredoxin (reduced form 4:2) → 2 H2 + NAD+ + Ferredoxin (oxidized form 4:2) | cytosol | - | WP_024833520.1 and WP_024833521.1 and WP_034847525.1 | -
NAD:FAD oxidoreductase | FADH2 + 2 NAD+ + Ferredoxin (reduced form 4:2) ⇌ FAD + 2 NADH + Ferredoxin (oxidized form 4:2) | cytosol | - | WP_024831265.1 and WP_024831266.1 | -
NADH dehydrogenase | 3 H+ [cytosol] + NADH [cytosol] + Ubiquinone [cytosol] → NAD+ [cytosol] + 2 H+ [extracellular space] + Ubiquinol [cytosol] | several | - | WP_024831855.1 or WP_024833521.1 or WP_034847525.1 | -
Rubredoxin oxidoreductase | NADH + 2 Rubredoxin oxidized → H+ + NAD+ + 2 Rubredoxin reduced | cytosol | - | (WP_024831876.1 and WP_024832550.1) or (WP_024831876.1 and WP_024833214.1) | -
Rubredoxin oxygen reductase | 4 H+ + O2 + 4 Rubredoxin reduced → 2 H2O + 4 Rubredoxin oxidized | cytosol | - | - | -